A KEGG organism pathway
Organism: Celeribacter ethanolicus (Prokaryotes > Bacteria > Alphaproteobacteria > Celeribacter)
The steps and any description are KEGG's general ones. This genome's genes are matched to them by orthology.

Reactions
  Homogentisate => 4-Maleylacetoacetate. Homogentisate + Oxygen <=> 4-Maleylacetoacetate (R02519, EC 1.13.11.5). Catalysed by homogentisate 1,2-dioxygenase: CEW89_12145.
  4-Maleylacetoacetate <=> 4-Fumarylacetoacetate (R03181, EC 5.2.1.2). Catalysed by maleylacetoacetate isomerase: maiA (CEW89_12120).
  4-Fumarylacetoacetate => Fumarate + Acetoacetate. Acetoacetate + Fumarate <=> 4-Fumarylacetoacetate + H2O (R01364, EC 3.7.1.2). Catalysed by fumarylacetoacetase: fahA (CEW89_12140).
  Acrylamide => Acrylic acid. Acrylic acid + Ammonia <=> Acrylamide + H2O (R05551, EC 3.5.1.4). Catalysed by amidase: CEW89_04605, CEW89_08840.
  3-Vinylcatechol => 2-Hydroxy-6-oxoocta-2,4,7-trienoate. 3-Vinylcatechol + Oxygen <=> 2-Hydroxy-6-oxoocta-2,4,7-trienoate (R05404, EC 1.13.11.2). Catalysed by catechol 2,3-dioxygenase: CEW89_11420.
  2-Hydroxy-6-oxoocta-2,4,7-trienoate => Acrylic acid + 2-Hydroxy-2,4-pentadienoate. 2-Hydroxy-6-oxoocta-2,4,7-trienoate + H2O <=> 2-Hydroxy-2,4-pentadienoate + Acrylic acid (R05362, EC 3.7.1.9). Catalysed by 2-hydroxymuconate-semialdehyde hydrolase: CEW89_11485.
  2-Phenylacetamide => Phenylacetic acid. 2-Phenylacetamide + H2O <=> Phenylacetic acid + Ammonia (R02540, EC 3.5.1.4). Catalysed by amidase: CEW89_04605, CEW89_08840.

Name of this pathway: Styrene degradation - Celeribacter ethanolicus
KEGG pathway ceh00643
Class: Metabolism > Xenobiotics biodegradation and metabolism
